One subsystem of EMBL GEMs Romboutsia timonensis Marseille P326, a genome-scale metabolic model of Romboutsia timonensis Marseille P326: 6 reactions and 2 genes.
The model file names no subsystems; reactions are grouped by the subsystem or pathway that their identifiers have in BiGG, VMH, KEGG or MetaCyc, so a group may be only a fragment of its pathway.

- D-Alanyl-D-alanine + H2O -> 2 D-Alanine in the extracellular space. D alanyl aminopeptidase (EC 3.4.13.22), encoded by BN7997_RS06850 [WP_071120089_1].
- H2O + D-O-Phosphoserine -> Phosphate + D-Serine in the cytosol. PSP D (EC 3.1.3.3), no gene assigned.
- Reduced thioredoxin + L Methionine S oxide -> H2O + L-Methionine + Oxidized thioredoxin in the cytosol. L methionine S oxide reductase  trdrd (EC 1.8.4.13, 1.8.4.14), encoded by msrA [WP_071120727_1].
- Hydrogen peroxide + L-Methionine -> H2O + L Methionine S oxide in the cytosol. L methionine S oxide reductase  H2O2, encoded by msrA [WP_071120727_1].
- 2-Oxoglutarate + L Ornithine -> L-Glutamate + L-Glutamate 5-semialdehyde in the cytosol. Ornithine transaminase (EC 2.6.1.13), no gene assigned.
- N2-Acetyl-L-ornithine + L-Glutamate <-> N-Acetyl-L-glutamate + L Ornithine in the cytosol. Ornithine transacetylase (EC 2.3.1.35), no gene assigned.

Genes: BN7997_RS06850, msrA

Subsystem: Amino acids and related molecules